A KEGG organism pathway
Organism: Ureaplasma parvum serovar 3 ATCC 700970 (Prokaryotes > Bacteria > Mycoplasmatota > Ureaplasma)
Projected from a reference pathway through KEGG orthologs, so not all of it need apply to this organism.

[Reaction sequence 1 (genes listed for only part of it)]
1) CO2 + D-Ribulose 1,5-bisphosphate => 3-Phospho-D-glycerate. Reaction R00024. No gene is listed for this step.
2) 3-Phospho-D-glycerate => 3-Phospho-D-glyceroyl phosphate. ATP + 3-Phospho-D-glycerate <=> ADP + 3-Phospho-D-glyceroyl phosphate (R01512, EC 2.7.2.3). Catalysed by phosphoglycerate kinase: pgk (UU279).
3) 3-Phospho-D-glyceroyl phosphate => D-Glyceraldehyde 3-phosphate. Reaction R01061 or R01063. No gene is listed for this step.
4) D-Glyceraldehyde 3-phosphate <=> Glycerone phosphate (R01015, EC 5.3.1.1). Catalysed by triosephosphate isomerase (TIM): tpiA (UU181).
5) D-Glyceraldehyde 3-phosphate + Glycerone phosphate => D-Fructose 1,6-bisphosphate. D-Fructose 1,6-bisphosphate <=> Glycerone phosphate + D-Glyceraldehyde 3-phosphate (R01068, EC 4.1.2.13). Catalysed by fructose-bisphosphate aldolase, class II: tsr (UU596).
6) D-Fructose 1,6-bisphosphate => D-Fructose 6-phosphate. Reaction R00762. No gene is listed for this step.
7) D-Fructose 6-phosphate + D-Glyceraldehyde 3-phosphate <=> D-Erythrose 4-phosphate + D-Xylulose 5-phosphate (R01067, EC 2.2.1.1). Catalysed by transketolase: tktA (UU586).
8) D-Erythrose 4-phosphate + Glycerone phosphate => Sedoheptulose 1,7-bisphosphate. Sedoheptulose 1,7-bisphosphate <=> Glycerone phosphate + D-Erythrose 4-phosphate (R01829, EC 4.1.2.13). Catalysed by fructose-bisphosphate aldolase, class II: tsr.
9) From the product of step 7: D-Erythrose 4-phosphate + D-Fructose 6-phosphate => Sedoheptulose 7-phosphate + D-Glyceraldehyde 3-phosphate. Reaction R08575. No gene is listed for this step.
10) From the product of step 8: Sedoheptulose 1,7-bisphosphate => Sedoheptulose 7-phosphate. Reaction R01845. No gene is listed for this step.
11) Sedoheptulose 7-phosphate + D-Glyceraldehyde 3-phosphate <=> D-Ribose 5-phosphate + D-Xylulose 5-phosphate (R01641, EC 2.2.1.1). Catalysed by transketolase: tktA.
12) D-Ribose 5-phosphate <=> D-Ribulose 5-phosphate (R01056, EC 5.3.1.6). Catalysed by ribose 5-phosphate isomerase B: lacA (UU006).
13) From the product of step 11: D-Xylulose 5-phosphate => D-Ribulose 5-phosphate. D-Ribulose 5-phosphate <=> D-Xylulose 5-phosphate (R01529, EC 5.1.3.1). Catalysed by ribulose-phosphate 3-epimerase: rpe (UU456).
14) D-Ribulose 5-phosphate => D-Ribulose 1,5-bisphosphate. Reaction R01523. No gene is listed for this step.

This pathway is Carbon fixation in photosynthetic organisms - Ureaplasma parvum serovar 3 ATCC 700970.
KEGG pathway uur00710
Class: Metabolism > Energy metabolism
